Alanine, aspartate and glutamate metabolism - Gluconobacter thailandicus
KEGG pathway gti00250
Organism: Gluconobacter thailandicus (Prokaryotes > Bacteria > Alphaproteobacteria > Gluconobacter)
Genes are placed on KEGG's reference pathway by orthology. The organism may not use every step.
Class: Metabolism > Amino acid metabolism

## Reactions
- Succinate semialdehyde => Succinate. Succinate semialdehyde + NAD+ + H2O <=> Succinate + NADH + H+ (R00713, EC 1.2.1.16). Catalysed by succinate-semialdehyde dehydrogenase / glutarate-semialdehyde dehydrogenase: FXF46_02420, FXF46_06090, FXF46_11735.
- Succinate semialdehyde => Succinate. Succinate semialdehyde + NADP+ + H2O <=> Succinate + NADPH + H+ (R00714, EC 1.2.1.16, 1.2.1.79). Catalysed by succinate-semialdehyde dehydrogenase / glutarate-semialdehyde dehydrogenase: FXF46_02420, FXF46_06090, FXF46_11735.
- L-Glutamate <=> Ammonia + 2-Oxoglutarate. L-Glutamate + NADP+ + H2O <=> 2-Oxoglutarate + Ammonia + NADPH + H+ (R00248, EC 1.4.1.13). Catalysed by glutamate synthase (NADPH) large chain: gltB (FXF46_09460); glutamate synthase (NADPH) small chain: FXF46_09455.
- L-Glutamine + 2-Oxoglutarate => L-Glutamate. 2 L-Glutamate + NADP+ <=> L-Glutamine + 2-Oxoglutarate + NADPH + H+ (R00114, EC 1.4.1.13). Catalysed by glutamate synthase (NADPH) large chain: gltB; glutamate synthase (NADPH) small chain: FXF46_09455.
- L-Glutamate => L-Glutamine. ATP + L-Glutamate + Ammonia <=> ADP + Orthophosphate + L-Glutamine (R00253, EC 6.3.1.2). Catalysed by glutamine synthetase: glnA (FXF46_05960), FXF46_11615, glnT (FXF46_11725).
- L-Glutamine => Ammonia + L-Glutamate. L-Glutamine + H2O <=> L-Glutamate + Ammonia (R00256, EC 3.5.1.2, 6.3.5.5). Catalysed by glutaminase: FXF46_10870; carbamoyl-phosphate synthase large subunit: carB (FXF46_01230); carbamoyl-phosphate synthase small subunit: carA (FXF46_01225); phosphoribosylformylglycinamidine synthase subunit PurQ / glutaminase: purQ (FXF46_14050).
- L-Glutamine => Carbamoyl phosphate. 2 ATP + L-Glutamine + HCO3- + H2O <=> 2 ADP + Orthophosphate + L-Glutamate + Carbamoyl phosphate (R00575, EC 6.3.5.5). Catalysed by carbamoyl-phosphate synthase large subunit: carB; carbamoyl-phosphate synthase small subunit: carA.
- L-Glutamine => D-Glucosamine 6-phosphate. L-Glutamine + D-Fructose 6-phosphate <=> L-Glutamate + D-Glucosamine 6-phosphate (R00768, EC 2.6.1.16). Catalysed by glutamine---fructose-6-phosphate transaminase (isomerizing): FXF46_06870, glmS (FXF46_14955).
- L-Glutamine => 5-Phosphoribosylamine. 5-Phosphoribosylamine + Diphosphate + L-Glutamate <=> L-Glutamine + 5-Phospho-alpha-D-ribose 1-diphosphate + H2O (R01072, EC 2.4.2.14). Catalysed by amidophosphoribosyltransferase: FXF46_08575.
- (S)-1-Pyrroline-5-carboxylate <=> L-Glutamate. (S)-1-Pyrroline-5-carboxylate + NAD+ + 2 H2O <=> L-Glutamate + NADH + H+ (R00707, EC 1.2.1.88). Catalysed by RHH-type transcriptional regulator, proline utilization regulon repressor / proline dehydrogenase / delta 1-pyrroline-5-carboxylate dehydrogenase: putA (FXF46_04465), putA (FXF46_07080).
- (S)-1-Pyrroline-5-carboxylate <=> L-Glutamate. (S)-1-Pyrroline-5-carboxylate + NADP+ + 2 H2O <=> L-Glutamate + NADPH + H+ (R00708, EC 1.2.1.88). Catalysed by RHH-type transcriptional regulator, proline utilization regulon repressor / proline dehydrogenase / delta 1-pyrroline-5-carboxylate dehydrogenase: putA.
- L-Aspartate <=> Oxaloacetate. L-Aspartate + 2-Oxoglutarate <=> Oxaloacetate + L-Glutamate (R00355, EC 2.6.1.1). Catalysed by aspartate aminotransferase: FXF46_00355, FXF46_00360.
- L-Aspartate => Oxaloacetate. L-Aspartate + H2O + Oxygen <=> Oxaloacetate + Ammonia + Hydrogen peroxide (R00357, EC 1.4.3.16). Catalysed by L-aspartate oxidase: FXF46_13445.
- L-Aspartate <=> L-Asparagine. ATP + L-Aspartate + L-Glutamine + H2O <=> AMP + Diphosphate + L-Asparagine + L-Glutamate (R00578, EC 6.3.5.4). Catalysed by asparagine synthase (glutamine-hydrolysing): asnB (FXF46_10370).
- L-Aspartate => N6-(1,2-Dicarboxyethyl)-AMP. GTP + IMP + L-Aspartate <=> GDP + Orthophosphate + N6-(1,2-Dicarboxyethyl)-AMP (R01135, EC 6.3.4.4). Catalysed by adenylosuccinate synthase: FXF46_02885.
- N6-(1,2-Dicarboxyethyl)-AMP => Fumarate. N6-(1,2-Dicarboxyethyl)-AMP <=> Fumarate + AMP (R01083, EC 4.3.2.2). Catalysed by adenylosuccinate lyase: FXF46_14030.
- L-Aspartate => N-Carbamoyl-L-aspartate. Carbamoyl phosphate + L-Aspartate <=> Orthophosphate + N-Carbamoyl-L-aspartate (R01397, EC 2.1.3.2). Catalysed by aspartate carbamoyltransferase catalytic subunit: FXF46_06710.
- L-Aspartate => N-(L-Arginino)succinate. ATP + L-Citrulline + L-Aspartate <=> AMP + Diphosphate + N-(L-Arginino)succinate (R01954, EC 6.3.4.5). Catalysed by argininosuccinate synthase: FXF46_00880.
- N-(L-Arginino)succinate => Fumarate. N-(L-Arginino)succinate <=> Fumarate + L-Arginine (R01086, EC 4.3.2.1). Catalysed by argininosuccinate lyase: argH (FXF46_10320).
